Glycerol degradation via glycerol kinase pathway in Halorubrum trapanicum

Class: Polyol metabolism. Proteins placed by automatic annotation (unreviewed entries).

Sub-pathway: sn-glycerol 3-phosphate from glycerol
Step 1 of 1: glycerol kinase (EC 2.7.1.30). Genes: glpK (J2744_003000, A0A8J7RG51)
  glycerol + ATP = sn-glycerol 3-phosphate + ADP + H(+) [RHEA:21644]

Sub-pathway: glycerone phosphate from sn-glycerol 3-phosphate (anaerobic route)
Step 1 of 1: glycerol-3-phosphate dehydrogenase (EC 1.1.5.3). Genes: J2744_003001 (A0A8J7RTS4)
  a quinone + sn-glycerol 3-phosphate = dihydroxyacetone phosphate + a quinol [RHEA:18977]
